Organism: Caldicellulosiruptor saccharolyticus DSM 8903. Proteins placed by automatic annotation (unreviewed entries).

Sub-pathway: L-leucine from 3-methyl-2-oxobutanoate
Step 1 of 4: 2-isopropylmalate synthase (EC 2.3.3.13). Genes: leuA (Csac_1145, A4XIL8)
  3-methyl-2-oxobutanoate + acetyl-CoA + H2O = (2S)-2-isopropylmalate + CoA + H(+) [RHEA:21524]
Step 3 of 4: 3-isopropylmalate dehydrogenase (EC 1.1.1.85). Genes: leuB (Csac_1333, A4XJ50)
  (2R,3S)-3-isopropylmalate + NAD(+) = 4-methyl-2-oxopentanoate + CO2 + NADH [RHEA:32271]
Step 4 of 4: branched-chain-amino-acid transaminase (EC 2.6.1.42). Genes: ilvE (Csac_0835, A4XHR8)
  L-valine + 2-oxoglutarate = 3-methyl-2-oxobutanoate + L-glutamate [RHEA:24813]
  L-leucine + 2-oxoglutarate = 4-methyl-2-oxopentanoate + L-glutamate [RHEA:18321]
  L-isoleucine + 2-oxoglutarate = (S)-3-methyl-2-oxopentanoate + L-glutamate [RHEA:24801]

Pathway: L-leucine biosynthesis (amino-acid biosynthesis) in Caldicellulosiruptor saccharolyticus DSM 8903.
